Synthesis of DNA

Organism: Saccharum spontaneum
Source: Plant Reactome R-SSP-9675868; GO: DNA replication (GO:0006260)

Inferred computationally, by protein orthology, from the curated rice pathway; names of forms and residue numbers follow that pathway's proteins.

Part of: S phase
Contains the pathways:
- DNA replication Initiation (followed by: DNA strand Elongation)
- DNA strand Elongation (followed by: Maturation)
- Maturation

Members (sub-pathways included) (52): Sspon.01G0001720-1A, Sspon.01G0001720-2B, Sspon.01G0004180-1A, Sspon.01G0019980-1A, Sspon.01G0019980-2B, Sspon.01G0020010-2B, Sspon.01G0030130-1A, Sspon.02G0028590-2C, Sspon.02G0028880-2C, Sspon.02G0055420-1D, Sspon.03G0013580-1A, Sspon.03G0023470-1A, Sspon.03G0023470-3C, Sspon.03G0029190-1B, Sspon.04G0001130-3D, Sspon.04G0002410-1A, Sspon.04G0002410-2C, Sspon.04G0026270-1B, Sspon.04G0028780-1B, Sspon.05G0000540-2D, Sspon.05G0004460-2B, Sspon.05G0005050-1A, Sspon.05G0005050-2B, Sspon.05G0010960-1A, Sspon.05G0010960-3C, Sspon.05G0012920-1A, Sspon.05G0017770-1A, Sspon.05G0017780-2B, Sspon.05G0033520-1C, Sspon.06G0014090-1A, Sspon.06G0015700-2B, Sspon.06G0021340-1B, Sspon.06G0021340-2C, Sspon.06G0021340-3D, Sspon.07G0005770-1A, Sspon.07G0006640-1A, Sspon.07G0006640-2B, Sspon.07G0009750-1A, Sspon.07G0009750-2D, Sspon.07G0010760-1A, Sspon.07G0010760-2B, Sspon.07G0010760-3C, Sspon.07G0013500-2D, Sspon.07G0019490-1A, Sspon.07G0020910-1A, Sspon.07G0022340-1B, Sspon.07G0022340-2D, Sspon.07G0026540-1P, Sspon.07G0028550-1P, Sspon.08G0010700-1A, Sspon.08G0010700-1P, Sspon.08G0010700-2B